Lipoprotein biosynthesis (signal peptide cleavage) in Brachybacterium phenoliresistens

Class: Protein modification. Proteins placed by automatic annotation (unreviewed entries).

Other members. Genes: lspA (BF93_02435, Z9JRA0)
